Xylene degradation - Burkholderia arboris
KEGG pathway bari00622
Organism: Burkholderia arboris (Prokaryotes > Bacteria > Betaproteobacteria > Burkholderia)
Genes are placed on KEGG's reference pathway by orthology. The organism may not use every step.
Class: Metabolism > Xenobiotics biodegradation and metabolism

Benzoate degradation, benzoate => catechol / methylbenzoate => methylcatechol (module M00551, complete in this genome):
1) Benzoate => (1R,6S)-1,6-Dihydroxycyclohexa-2,4-diene-1-carboxylate. Benzoate + NADH + H+ + Oxygen <=> (1R,6S)-1,6-Dihydroxycyclohexa-2,4-diene-1-carboxylate + NAD+ (R05621, EC 1.14.12.10). Catalysed by benzoate/toluate 1,2-dioxygenase subunit alpha: NLX30_38115; benzoate/toluate 1,2-dioxygenase subunit beta: benB (NLX30_38110); benzoate/toluate 1,2-dioxygenase reductase component: benC (NLX30_38105).
2) (1R,6S)-1,6-Dihydroxycyclohexa-2,4-diene-1-carboxylate => Catechol. (1R,6S)-1,6-Dihydroxycyclohexa-2,4-diene-1-carboxylate + NAD+ <=> Catechol + NADH + CO2 + H+ (R00813, EC 1.3.1.25). Catalysed by dihydroxycyclohexadiene carboxylate dehydrogenase: benD (NLX30_38100).
3) New starting compound: Toluate => cis-1,2-Dihydroxy-4-methylcyclohexa-3,5-diene-1-carboxylate. Toluate + Oxygen + NADH + H+ <=> cis-1,2-Dihydroxy-4-methylcyclohexa-3,5-diene-1-carboxylate + NAD+ (R05290, EC 1.14.12.-). Catalysed by benzoate/toluate 1,2-dioxygenase subunit alpha: NLX30_38115; benzoate/toluate 1,2-dioxygenase subunit beta: benB; benzoate/toluate 1,2-dioxygenase reductase component: benC.
4) cis-1,2-Dihydroxy-4-methylcyclohexa-3,5-diene-1-carboxylate => 4-Methylcatechol. cis-1,2-Dihydroxy-4-methylcyclohexa-3,5-diene-1-carboxylate + NAD+ <=> 4-Methylcatechol + CO2 + NADH + H+ (R05292, EC 1.3.1.67). Catalysed by dihydroxycyclohexadiene carboxylate dehydrogenase: benD.
5) New starting compound: o-Toluate => 1,2-Dihydroxy-6-methylcyclohexa-3,5-dienecarboxylate. o-Toluate + Oxygen + NADH + H+ <=> 1,2-Dihydroxy-6-methylcyclohexa-3,5-dienecarboxylate + NAD+ (R05428, EC 1.14.12.-). Catalysed by benzoate/toluate 1,2-dioxygenase subunit alpha: NLX30_38115; benzoate/toluate 1,2-dioxygenase subunit beta: benB; benzoate/toluate 1,2-dioxygenase reductase component: benC.
6) 1,2-Dihydroxy-6-methylcyclohexa-3,5-dienecarboxylate => 2,3-Dihydroxytoluene. 1,2-Dihydroxy-6-methylcyclohexa-3,5-dienecarboxylate + NAD+ <=> 2,3-Dihydroxytoluene + NADH + CO2 + H+ (R05314, EC 1.3.1.68). Catalysed by dihydroxycyclohexadiene carboxylate dehydrogenase: benD.
7) New starting compound: m-Methylbenzoate => 1,6-Dihydroxy-5-methylcyclohexa-2,4-dienecarboxylate. m-Methylbenzoate + NADH + Oxygen + H+ <=> 1,6-Dihydroxy-5-methylcyclohexa-2,4-dienecarboxylate + NAD+ (R05665, EC 1.14.12.-). Catalysed by benzoate/toluate 1,2-dioxygenase subunit alpha: NLX30_38115; benzoate/toluate 1,2-dioxygenase subunit beta: benB; benzoate/toluate 1,2-dioxygenase reductase component: benC.
8) 1,6-Dihydroxy-5-methylcyclohexa-2,4-dienecarboxylate => 2,3-Dihydroxytoluene. 1,6-Dihydroxy-5-methylcyclohexa-2,4-dienecarboxylate + NAD+ <=> 2,3-Dihydroxytoluene + CO2 + NADH + H+ (R05309, EC 1.3.1.-). Catalysed by dihydroxycyclohexadiene carboxylate dehydrogenase: benD.

Catechol meta-cleavage, catechol => acetyl-CoA / 4-methylcatechol => propanoyl-CoA (module M00569, partly present):
1) Catechol => 2-Hydroxymuconate semialdehyde. Reaction R00816. No gene is listed for this step.
2) 2-Hydroxymuconate semialdehyde => 2-Hydroxymuconate. 2-Hydroxymuconate semialdehyde + NAD+ + H2O <=> 2-Hydroxymuconate + NADH + H+ (R02762, EC 1.2.1.85). Catalysed by aminomuconate-semialdehyde/2-hydroxymuconate-6-semialdehyde dehydrogenase: NLX30_35130.
3) 2-Hydroxymuconate <=> gamma-Oxalocrotonate (R03966, EC 5.3.2.6). Catalysed by 4-oxalocrotonate tautomerase: NLX30_19545, NLX30_28295, NLX30_34055.
4) gamma-Oxalocrotonate => 2-Hydroxy-2,4-pentadienoate. gamma-Oxalocrotonate <=> 2-Hydroxy-2,4-pentadienoate + CO2 (R02602, EC 4.1.1.77). Catalysed by 2-oxo-3-hexenedioate decarboxylase: NLX30_35150.
5) 2-Hydroxy-2,4-pentadienoate => 4-Hydroxy-2-oxopentanoate. 2-Hydroxy-2,4-pentadienoate + H2O <=> 4-Hydroxy-2-oxopentanoate (R02601, EC 4.2.1.80). Catalysed by 2-keto-4-pentenoate hydratase: mhpD (NLX30_34970), NLX30_35025, NLX30_35135; 2-oxopent-4-enoate/cis-2-oxohex-4-enoate hydratase: dmpE (NLX30_30185).
6) 4-Hydroxy-2-oxopentanoate => Pyruvate + Acetaldehyde. Acetaldehyde + Pyruvate <=> 4-Hydroxy-2-oxopentanoate (R00750, EC 4.1.3.39). Catalysed by 4-hydroxy 2-oxovalerate aldolase: dmpG (NLX30_34980), dmpG (NLX30_35035), dmpG (NLX30_35145); 4-hydroxy-2-oxovalerate/4-hydroxy-2-oxohexanoate aldolase: dmpG (NLX30_30175).
7) Acetaldehyde <=> Acetyl-CoA. Acetaldehyde + CoA + NAD+ <=> Acetyl-CoA + NADH + H+ (R00228, EC 1.2.1.10). Catalysed by acetaldehyde dehydrogenase: NLX30_34975, NLX30_35030, NLX30_35140; acetaldehyde/propanal dehydrogenase: NLX30_30180.
8) New starting compound: 4-Methylcatechol => 2-Hydroxy-5-methyl-cis,cis-muconic semialdehyde. Reaction R05295. No gene is listed for this step.
9) 2-Hydroxy-5-methyl-cis,cis-muconic semialdehyde => 2-Hydroxy-5-methyl-cis,cis-muconate. 2-Hydroxy-5-methyl-cis,cis-muconic semialdehyde + NAD+ + H2O <=> 2-Hydroxy-5-methyl-cis,cis-muconate + NADH + H+ (R05353, EC 1.2.1.85). Catalysed by aminomuconate-semialdehyde/2-hydroxymuconate-6-semialdehyde dehydrogenase: NLX30_35130.
10) 2-Hydroxy-5-methyl-cis,cis-muconate <=> 2-Oxo-5-methyl-cis-muconate (R05389, EC 5.3.2.6). Catalysed by 4-oxalocrotonate tautomerase: NLX30_19545, NLX30_28295, NLX30_34055.
11) 2-Oxo-5-methyl-cis-muconate => 2-Hydroxy-cis-hex-2,4-dienoate. 2-Oxo-5-methyl-cis-muconate <=> 2-Hydroxy-cis-hex-2,4-dienoate + CO2 (R05374, EC 4.1.1.77). Catalysed by 2-oxo-3-hexenedioate decarboxylase: NLX30_35150.
12) 2-Hydroxy-cis-hex-2,4-dienoate => 4-Hydroxy-2-oxohexanoic acid. 2-Hydroxy-cis-hex-2,4-dienoate + H2O <=> 4-Hydroxy-2-oxohexanoic acid (R05864, EC 4.2.1.132). Catalysed by 2-oxopent-4-enoate/cis-2-oxohex-4-enoate hydratase: dmpE.
13) 4-Hydroxy-2-oxohexanoic acid => Pyruvate + Propanal. Propanal + Pyruvate <=> 4-Hydroxy-2-oxohexanoic acid (R05298, EC 4.1.3.43). Catalysed by 4-hydroxy-2-oxovalerate/4-hydroxy-2-oxohexanoate aldolase: dmpG.
14) Propanal <=> Propanoyl-CoA. Propanal + NAD+ + CoA <=> Propanoyl-CoA + NADH + H+ (R09097, EC 1.2.1.87). Catalysed by acetaldehyde/propanal dehydrogenase: NLX30_30180.

Xylene degradation, xylene => methylbenzoate (module M00537, partly present):
1) p-Xylene => 4-Methylbenzyl alcohol. Reaction R05288. No gene is listed for this step.
2) 4-Methylbenzyl alcohol => p-Tolualdehyde. 4-Methylbenzyl alcohol + NAD+ <=> p-Tolualdehyde + NADH + H+ (R05282, EC 1.1.1.90). Catalysed by aryl-alcohol dehydrogenase: NLX30_38155.
3) p-Tolualdehyde => Toluate. p-Tolualdehyde + NADP+ + H2O <=> Toluate + NADPH + H+ (R05289, EC 1.2.1.28). Catalysed by benzaldehyde dehydrogenase (NAD): NLX30_15100, NLX30_38150.
4) New starting compound: o-Xylene => 2-Methylbenzyl alcohol. Reaction R05442. No gene is listed for this step.
5) 2-Methylbenzyl alcohol => 2-Methylbenzaldehyde. 2-Methylbenzyl alcohol + NAD+ <=> 2-Methylbenzaldehyde + NADH + H+ (R05348, EC 1.1.1.90). Catalysed by aryl-alcohol dehydrogenase: NLX30_38155.
6) 2-Methylbenzaldehyde => o-Toluate. 2-Methylbenzaldehyde + NADP+ + H2O <=> o-Toluate + NADPH + H+ (R05663, EC 1.2.1.28). Catalysed by benzaldehyde dehydrogenase (NAD): NLX30_15100, NLX30_38150.
7) New starting compound: m-Xylene => 3-Methylbenzyl alcohol. Reaction R05443. No gene is listed for this step.
8) 3-Methylbenzyl alcohol => 3-Methylbenzaldehyde. 3-Methylbenzyl alcohol + NAD+ <=> 3-Methylbenzaldehyde + NADH + H+ (R05347, EC 1.1.1.90). Catalysed by aryl-alcohol dehydrogenase: NLX30_38155.
9) 3-Methylbenzaldehyde => m-Methylbenzoate. 3-Methylbenzaldehyde + NADP+ + H2O <=> m-Methylbenzoate + NADPH + H+ (R05664, EC 1.2.1.28). Catalysed by benzaldehyde dehydrogenase (NAD): NLX30_15100, NLX30_38150.

Further reactions:
- Toluate => cis-1,2-Dihydroxy-4-methylcyclohexa-3,5-diene-1-carboxylate. Toluate + Oxygen + NADPH + H+ <=> cis-1,2-Dihydroxy-4-methylcyclohexa-3,5-diene-1-carboxylate + NADP+ (R05291, EC 1.14.12.-). Catalysed by benzoate/toluate 1,2-dioxygenase subunit alpha: NLX30_38115; benzoate/toluate 1,2-dioxygenase subunit beta: benB; benzoate/toluate 1,2-dioxygenase reductase component: benC.
- cis-1,2-Dihydroxy-4-methylcyclohexa-3,5-diene-1-carboxylate => 4-Methylcatechol. cis-1,2-Dihydroxy-4-methylcyclohexa-3,5-diene-1-carboxylate + NADP+ <=> 4-Methylcatechol + CO2 + NADPH + H+ (R05293, EC 1.3.1.67). Catalysed by dihydroxycyclohexadiene carboxylate dehydrogenase: benD.

Compounds on the reference map, across all species:
Pyruvate; Acetyl-CoA; Acetaldehyde; Propanoyl-CoA; Propanal; 2-Hydroxy-2,4-pentadienoate; Toluate; 2,3-Dihydroxytoluene; 4-Hydroxy-2-oxopentanoate; 2-Hydroxy-6-keto-2,4-heptadienoate; p-Cymene; p-Cumic alcohol; 4-Isopropylbenzaldehyde; p-Cumate; cis-2,3-Dihydroxy-2,3-dihydro-p-cumate; 2,3-Dihydroxy-p-cumate; 2-Hydroxy-3-carboxy-6-oxo-7-methylocta-2,4-dienoate; 2-Hydroxy-6-oxo-7-methylocta-2,4-dienoate; 1,6-Dihydroxy-5-methylcyclohexa-2,4-dienecarboxylate; cis-1,2-Dihydroxy-4-methylcyclohexa-3,5-diene-1-carboxylate; 4-Methylcatechol; 1,2-Dihydroxy-6-methylcyclohexa-3,5-dienecarboxylate; p-Xylene; 4-Methylbenzyl alcohol; p-Tolualdehyde; 2-Hydroxy-5-methyl-cis,cis-muconic semialdehyde; 4-Hydroxy-2-oxohexanoic acid; m-Xylene; 3-Methylbenzaldehyde; m-Methylbenzoate; o-Xylene; 2-Methylbenzyl alcohol; 2-Methylbenzaldehyde; o-Toluate; 3-Methylbenzyl alcohol; 2-Hydroxy-5-methyl-cis,cis-muconate; 2-Oxo-5-methyl-cis-muconate; 2-Hydroxy-cis-hex-2,4-dienoate

Modules complete in this genome:
- Benzoate degradation, benzoate => catechol / methylbenzoate => methylcatechol (M00551)

Related pathways:
- Glycolysis / Gluconeogenesis; Citrate cycle (TCA cycle); Toluene degradation; Propanoate metabolism
